Organism: Tripterygium wilfordii
Source: MapMan bin assignment (PLAZA 5.0)

Genes assigned to this bin (1):
- TWI63G1282

MapMan bin: RNA processing > pre-mRNA splicing > spliceosome-associated non-snRNP MOS4-associated complex (MAC) > recruitment to spliceosome > arginine methyltransferase (PRMT5/CAU1)
Identifier: 16.2.5.3.1
Parent bin: RNA processing > pre-mRNA splicing > spliceosome-associated non-snRNP MOS4-associated complex (MAC) > recruitment to spliceosome
